AGORA2 Staphylococcus pettenkoferi VCU012: Nucleotide interconversion
Organism: Staphylococcus pettenkoferi VCU012
63 reactions and 33 genes.

1. 2,3-Cyclic UMP 3-nucleotidohydrolase (23PDE2), EC 3.1.4.16
   2,3-cyclic UMP(1-) + Water → 3-UMP(2-) + proton  (cytosol)
   Genes: g.28242.CDS.1785
   MetaNetX MNXR34

2. 2,3-Cyclic CMP 3-nucleotidohydrolase (23PDE4), EC 3.1.4.16
   2,3-Cyclic CMP + Water → 3-cmp + proton  (cytosol)
   Genes: g.28242.CDS.1785
   MetaNetX MNXR35

3. 2,3-Cyclic AMP 3-nucleotidohydrolase (23PDE7), EC 3.1.4.16
   2,3-Cyclic AMP + Water → 3-AMP(2-) + proton  (cytosol)
   Genes: g.28242.CDS.1785
   MetaNetX MNXR36

4. 2,3-Cyclic GMP 3-nucleotidohydrolase (23PDE9), EC 3.1.4.16
   2,3-Cyclic GMP + Water → 3-GMP + proton  (cytosol)
   Genes: g.28242.CDS.1785
   MetaNetX MNXR37

5. Adenylate Kinase (ADK1), EC 2.7.4.3
   AMP + ATP ⇌ 2 ADP  (cytosol)
   Genes: 904314.5.403_17.peg
   Rhea 12976; KEGG R00127; MetaNetX MNXR95450

6. adenylate kinase (Inorganic triphosphate) (ADK2), EC 2.7.4.3
   AMP + triphosphate(5-) ⇌ ADP + Diphosphate  (cytosol)
   Genes: g.28242.CDS.301
   MetaNetX MNXR480

7. Adentylate Kinase (GTP) (ADK3), EC 2.7.4.10, 2.7.4.4
   AMP + GTP ⇌ ADP + GDP  (cytosol)
   Genes: 904314.5.403_17.peg
   MetaNetX MNXR95452

8. Adenylate Cyclase (ADNCYC), EC 4.6.1.1
   ATP → 3,5-cyclic AMP(1-) + Diphosphate  (cytosol)
   Genes: g.28242.CDS.1643 or g.28242.CDS.1643
   Rhea 15392; KEGG R00089; MetaNetX MNXR95444

9. Adenosine Kinase (ADNK1), EC 2.7.1.20, 2.7.1.74
   Adenosine + ATP → ADP + AMP + proton  (cytosol)
   Genes: g.28242.CDS.619
   Rhea 20827; KEGG R00185; MetaNetX MNXR95456

10. ADPribose Diphosphatase (ADPRDP), EC 3.6.1.13
   ADPribose + Water → AMP + 2 proton + alpha-D-Ribose 5-phosphate  (cytosol)
   Genes: g.28242.CDS.2172
   MetaNetX MNXR95480

11. Adenylyl-Selenate Kinase (ADSELK), EC 2.7.1.25
   Adenylylselenate + ATP → 3-Phosphoadenylylselenate + ADP + proton  (cytosol)
   Genes: 904314.5.peg.1791
   MetaNetX MNXR68294

12. 3, 5-Bisphosphate Nucleotidase (BPNT), EC 3.1.3.7, 3.1.3.97
   Water + adenosine 3,5-bismonophosphate(4-) → AMP + hydrogenphosphate  (cytosol)
   Rhea 10043; KEGG R00188; MetaNetX MNXR96321

13. ATPcytidine 5-Phosphotransferase (CYTDK1), EC 2.7.1.213, 2.7.1.48
   ATP + Cytidine → ADP + CMP + proton  (cytosol)
   Genes: g.28242.CDS.851
   Rhea 24677; KEGG R00513; MetaNetX MNXR97041

14. cytidine kinase (GTP) (CYTDK2), EC 2.7.1.213, 2.7.1.48
   Cytidine + GTP → CMP + GDP + proton  (cytosol)
   Genes: g.28242.CDS.851
   Rhea 28165; KEGG R00517; MetaNetX MNXR97042

15. Cytidylate Kinase (CMP) (CYTK1), EC 2.7.4.14, 2.7.4.25
   ATP + CMP ⇌ ADP + CDP  (cytosol)
   Genes: g.28242.CDS.1195
   Rhea 11603; KEGG R00512; MetaNetX MNXR97047

16. adenylate kinase (CTP) (ADK5)
   AMP + CTP ⇌ ADP + CDP  (cytosol)
   Genes: 904314.5.403_17.peg

17. Nucleoside-Diphosphate Kinase (ATP:CDP) (NDPK3), EC 2.7.4.6
   ATP + CDP ⇌ ADP + CTP  (cytosol)
   Genes: g.28242.CDS.1922
   Rhea 25240; KEGG R00570; MetaNetX MNXR101936

18. Ribonucleoside-Diphosphate Reductase (CDP) (RNDR3), EC 1.17.4.1
   CDP + Reduced thioredoxin → dCDP + Water + Oxidized thioredoxin  (cytosol)
   Genes: g.28242.CDS.122 and g.28242.CDS.285 and g.28242.CDS.397
   KEGG R02024; MetaNetX MNXR104064

19. adenylate kinase (dCTP) (ADK8)
   AMP + dCTP ⇌ ADP + dCDP  (cytosol)
   Genes: 904314.5.403_17.peg

20. Cytidylate Kinase (dCMP) (CYTK2), EC 2.7.4.13, 2.7.4.14, 2.7.4.25
   ATP + dCMP ⇌ ADP + dCDP  (cytosol)
   Genes: g.28242.CDS.1195
   Rhea 25097; KEGG R01665; MetaNetX MNXR97053

21. Nucleoside-Diphosphate Kinase (ATP:dCDP) (NDPK7), EC 2.7.4.6
   ATP + dCDP ⇌ ADP + dCTP  (cytosol)
   Genes: g.28242.CDS.1922
   Rhea 27681; KEGG R02326; MetaNetX MNXR101939

22. Deoxyadenosine Kinase (DADNK), EC 2.7.1.145, 2.7.1.74, 2.7.1.76
   ATP + 2-deoxyadenosine → ADP + dAMP(2-) + proton  (cytosol)
   Genes: (g.28242.CDS.600 or g.28242.CDS.276) and (g.28242.CDS.600 or g.28242.CDS.276)
   Rhea 23455; KEGG R02089; MetaNetX MNXR97079

23. ATP:AMP Phosphotransferase Ec:2.7.4.11 (r0345)
   ATP + dAMP(2-) ⇌ ADP + dADP  (cytosol)
   Genes: g.28242.CDS.301
   MetaNetX MNXR68634

24. adenylate kinase (dATP) (ADK7)
   AMP + dATP ⇌ ADP + dADP  (cytosol)
   Genes: 904314.5.403_17.peg

25. guanylate kinase (GMPdATP) (GK2), EC 2.7.4.8
   dATP + GMP ⇌ dADP + GDP  (cytosol)
   Genes: g.28242.CDS.1366
   MetaNetX MNXR69139

26. Nucleoside-Diphosphate Kinase (ATP:dADP) (NDPK8), EC 2.7.4.6
   ATP + dADP ⇌ ADP + dATP  (cytosol)
   Genes: g.28242.CDS.1922
   Rhea 27677; KEGG R01137; MetaNetX MNXR101940

27. Deoxyuridine Kinase (ATP:Deoxyuridine) (DURIK1), EC 2.7.1.145, 2.7.1.21
   ATP + Deoxyuridine → ADP + dUMP + proton  (cytosol)
   Genes: g.28242.CDS.762
   Rhea 28209; KEGG R02099; MetaNetX MNXR97817

28. Thymidylate Synthase (TMDS), EC 2.1.1.45
   dUMP + 5,10-Methylenetetrahydrofolate → 7,8-Dihydrofolate + dTMP  (cytosol)
   Genes: 904314.5.125_20.peg
   KEGG R02101; MetaNetX MNXR104889

29. DTMP Kinase (DTMPK), EC 2.7.4.12, 2.7.4.13, 2.7.4.9
   ATP + dTMP → ADP + dTDP  (cytosol)
   Genes: g.28242.CDS.2055
   Rhea 13520; KEGG R02094; MetaNetX MNXR97804

30. adenylate kinase (dTTP) (ADK10)
   AMP + dTTP ⇌ ADP + dTDP  (cytosol)
   Genes: 904314.5.403_17.peg

31. Nucleoside-Diphosphate Kinase (ATP:dTDP) (NDPK4), EC 2.7.4.6
   ATP + dTDP ⇌ ADP + dTTP  (cytosol)
   Genes: g.28242.CDS.1922
   Rhea 27685; KEGG R02093; MetaNetX MNXR101937

32. ATP:dUMP Phosphotransferase (URIDK3), EC 3.2.1.18
   ATP + dUMP ⇌ ADP + dUDP  (cytosol)
   Genes: g.28242.CDS.1366
   MetaNetX MNXR70065

33. adenylate kinase (dUTP) (ADK11)
   AMP + dUTP ⇌ ADP + dUDP  (cytosol)
   Genes: 904314.5.403_17.peg

34. Nucleoside-Diphosphate Kinase (ATP:dUDP) (NDPK6), EC 2.7.4.6
   ATP + dUDP ⇌ ADP + dUTP  (cytosol)
   Genes: g.28242.CDS.1922
   Rhea 28585; KEGG R02331; MetaNetX MNXR101938

35. Deoxyuridine Phosphorylase (DURIPP), EC 2.4.2.1, 2.4.2.2, 2.4.2.3, 2.4.2.4
   Deoxyuridine + hydrogenphosphate ⇌ 2-Deoxy-D-ribose 1-phosphate + uracil  (cytosol)
   Genes: g.28242.CDS.518
   Rhea 22827; KEGG R02484; MetaNetX MNXR97818

36. Guanosine ribohydrolase (GNNUC), EC 3.2.2.1
   Guanosine + Water → Guanine + D-ribose  (cytosol)
   Genes: g.28242.CDS.273 or g.28242.CDS.1561
   MetaNetX MNXR69180

37. Inosine hydrolase (INSH), EC 3.2.2.8
   Water + Inosine → Hypoxanthine + D-ribose  (cytosol)
   Genes: g.28242.CDS.273 or g.28242.CDS.1561
   MetaNetX MNXR69281

38. Nucleoside-Diphosphate Kinase (ATP:GDP) (NDPK1), EC 2.7.4.6
   ATP + GDP ⇌ ADP + GTP  (cytosol)
   Genes: g.28242.CDS.1922
   Rhea 27689; KEGG R00330; MetaNetX MNXR96119

39. Nucleoside-Diphosphate Kinase (ATP:UDP) (NDPK2), EC 2.7.4.6
   ATP + UDP ⇌ ADP + UTP  (cytosol)
   Genes: 904314.5.1270_16.peg
   Rhea 25101; KEGG R00156; MetaNetX MNXR101935

40. CTP Synthase (NH3) (CTPS1), EC 6.3.4.2
   ATP + Ammonium + UTP → ADP + CTP + 2 proton + hydrogenphosphate  (cytosol)
   Genes: g.28242.CDS.480 or g.28242.CDS.1269
   Rhea 16600; KEGG R00571; MetaNetX MNXR96944

41. UTPcytidine 5-phosphotransferase (CYTDK4), EC 2.7.1.48
   Cytidine + UTP → CMP + proton + UDP  (cytosol)
   Genes: g.28242.CDS.851
   MetaNetX MNXR73672

42. Uridine triphosphate:AMP phosphotransferase (UTPATPT), EC 2.7.4.10
   AMP + UTP ⇌ ADP + UDP  (cytosol)
   Genes: 904314.5.403_17.peg
   MetaNetX MNXR73615

43. Purine-Nucleoside Phosphorylase (Adenosine) (PUNP1), EC 2.4.2.1
   Adenosine + hydrogenphosphate ⇌ Adenine + alpha-D-Ribose 1-phosphate  (cytosol)
   Genes: g.28242.CDS.518
   Rhea 27645; KEGG R01561; MetaNetX MNXR103343

44. Purine-Nucleoside Phosphorylase (Xanthosine) (PUNP7), EC 2.4.2.-, 2.4.2.1
   hydrogenphosphate + xanthosine ⇌ alpha-D-Ribose 1-phosphate + Xanthine  (cytosol)
   Genes: g.28242.CDS.518
   Rhea 27641; KEGG R02297; MetaNetX MNXR103349

45. Ribonucleoside-Diphosphate Reductase (ADP) (RNDR1), EC 1.17.4.1
   ADP + Reduced thioredoxin → dADP + Water + Oxidized thioredoxin  (cytosol)
   Genes: g.28242.CDS.397 and g.28242.CDS.122 and g.28242.CDS.285
   KEGG R02017; MetaNetX MNXR104060

46. Ribonucleoside-Diphosphate Reductase (GDP) (RNDR2), EC 1.17.4.1
   GDP + Reduced thioredoxin → dGDP + Water + Oxidized thioredoxin  (cytosol)
   Genes: g.28242.CDS.397 and g.28242.CDS.285 and g.28242.CDS.122
   KEGG R02019; MetaNetX MNXR104062

47. adenylate kinase (dGTP) (ADK9)
   AMP + dGTP ⇌ ADP + dGDP  (cytosol)
   Genes: 904314.5.403_17.peg

48. Deoxyguanylate Kinase (dGMP:ATP) (DGK1), EC 2.7.4.12, 2.7.4.13, 2.7.4.8
   ATP + dGMP ⇌ ADP + dGDP  (cytosol)
   Genes: g.28242.CDS.1366 or g.28242.CDS.1366
   Rhea 12700; KEGG R02090; MetaNetX MNXR97320

49. Nucleoside-Diphosphate Kinase (ATP:dGDP) (NDPK5), EC 2.7.4.6
   ATP + dGDP ⇌ ADP + dGTP  (cytosol)
   Genes: g.28242.CDS.1922
   Rhea 27693; KEGG R01857; MetaNetX MNXR96118

50. Ribonucleoside-Diphosphate Reductase (UDP) (RNDR4), EC 1.17.4.1
   Reduced thioredoxin + UDP → dUDP + Water + Oxidized thioredoxin  (cytosol)
   Genes: g.28242.CDS.122 and g.28242.CDS.285 and g.28242.CDS.397
   KEGG R02018; MetaNetX MNXR104066

51. Sulfate Adenylyltransferase (SADT), EC 2.7.7.4
   ATP + proton + sulfate → 5-adenylyl sulfate(2-) + Diphosphate  (cytosol)
   Genes: 904314.5.1781_13.peg or 904314.5.1783_4.peg
   KEGG R00529; MetaNetX MNXR104240

52. Adenylyl-Sulfate Kinase (ADSK), EC 2.7.1.25
   5-adenylyl sulfate(2-) + ATP → ADP + proton + Phosphoadenosine phosphosulfate  (cytosol)
   Genes: 904314.5.1791.peg
   Rhea 24155; KEGG R00509; MetaNetX MNXR95159

53. Thymidine Kinase (ATP:Thymidine) (TMDK1), EC 2.7.1.145, 2.7.1.21
   ATP + Thymidine → ADP + dTMP + proton  (cytosol)
   Genes: g.28242.CDS.762
   KEGG R01567; MetaNetX MNXR104885

54. UMP Kinase (UMPK), EC 2.7.4.14, 2.7.4.22, 2.7.4.4
   ATP + UMP ⇌ ADP + UDP  (cytosol)
   Genes: 904314.5.peg.1569
   KEGG R00158; MetaNetX MNXR105118

55. Xanthosine hydrolase (XTSNH), EC 3.2.2.8
   Water + xanthosine → D-ribose + Xanthine  (cytosol)
   Genes: g.28242.CDS.273 or g.28242.CDS.1561
   MetaNetX MNXR70077

56. ATP:Deoxyguanosine 5-Phosphotransferase (r0456), EC 2.7.1.113
   ATP + Deoxyguanosine → ADP + dGMP + proton  (cytosol)
   Genes: ((g.28242.CDS.600 or g.28242.CDS.276) and (g.28242.CDS.600 or g.28242.CDS.276)) or (g.28242.CDS.600 or g.28242.CDS.276)
   MetaNetX MNXR1527

57. Adenylosuccinate Synthase (ADSS), EC 6.3.4.4
   L-aspartate + GTP + IMP → N6-(1,2-Dicarboxyethyl)-AMP + GDP + 2 proton + hydrogenphosphate  (cytosol)
   Genes: 904314.5.1896.peg
   Rhea 15756; KEGG R01135; MetaNetX MNXR95495

58. ITPcytidine 5-phosphotransferase (CYTDK3), EC 2.7.4.14
   Cytidine + ITP(3-) → CMP + proton + IDP(3-)  (cytosol)
   Genes: g.28242.CDS.1195
   MetaNetX MNXR73711

59. Nucleoside-Diphosphate Kinase (ATP:IDP) (NDPK9), EC 2.7.4.6
   ATP + IDP(3-) ⇌ ADP + ITP(3-)  (cytosol)
   Genes: g.28242.CDS.1922
   Rhea 30350; KEGG R00722; MetaNetX MNXR101941

60. Guanylate Kinase (GMP:ATP) (GK1), EC 2.7.4.8
   ATP + GMP ⇌ ADP + GDP  (cytosol)
   Genes: g.28242.CDS.1366 or g.28242.CDS.1366
   Rhea 20783; KEGG R00332; MetaNetX MNXR100144

61. GMP Reductase (GMPR), EC 1.7.1.7
   GMP + 2 proton + Nicotinamide adenine dinucleotide phosphate - reduced → IMP + Nicotinamide adenine dinucleotide phosphate + Ammonium  (cytosol)
   Genes: 904314.5.2013.peg
   Rhea 17188; KEGG R01134; MetaNetX MNXR100382

62. IMP Dehydrogenase (IMPD), EC 1.1.1.205
   Water + IMP + Nicotinamide adenine dinucleotide → proton + Nicotinamide adenine dinucleotide - reduced + Xanthosine 5-phosphate  (cytosol)
   Genes: 904314.5.1475_19.peg
   Rhea 11711; KEGG R01130; MetaNetX MNXR100830

63. GMP Synthase (GMPS2), EC 6.3.5.2
   ATP + L-glutamine + Water + Xanthosine 5-phosphate → AMP + L-glutamate + GMP + 2 proton + Diphosphate  (cytosol)
   Genes: 904314.5.1474_17.peg
   Rhea 11683; KEGG R01231; MetaNetX MNXR100384

Genes: g.28242.CDS.1785, 904314.5.403_17.peg, g.28242.CDS.301, g.28242.CDS.1643, g.28242.CDS.619, g.28242.CDS.2172, 904314.5.peg.1791, 904314.5.1791.peg, 904314.5.1896.peg, g.28242.CDS.480, g.28242.CDS.1269, g.28242.CDS.851, g.28242.CDS.1195, g.28242.CDS.600, g.28242.CDS.276, g.28242.CDS.1366, g.28242.CDS.2055, g.28242.CDS.762, g.28242.CDS.518, 904314.5.2013.peg, 904314.5.1474_17.peg, g.28242.CDS.273, g.28242.CDS.1561, 904314.5.1475_19.peg, g.28242.CDS.1922, 904314.5.1270_16.peg, g.28242.CDS.397, g.28242.CDS.122, g.28242.CDS.285, 904314.5.1781_13.peg, 904314.5.1783_4.peg, 904314.5.125_20.peg, 904314.5.peg.1569